Heme O biosynthesis in Vreelandella songnenensis

Class: Porphyrin-containing compound metabolism. Proteins placed by automatic annotation (unreviewed entries).

Sub-pathway: heme O from protoheme
Step 1 of 1: heme o synthase (EC 2.5.1.141). Genes: cyoE (B0H98_103295, A0A2T0V598)
  heme b + (2E,6E)-farnesyl diphosphate + H2O = Fe(II)-heme o + diphosphate [RHEA:28070]
